Organism: Anaplasma marginale str. Florida. Proteins placed by automatic annotation (unreviewed entries).

Sub-pathway: FAD from FMN
Step 1 of 1: FAD synthase (EC 2.7.7.2); riboflavin kinase (EC 2.7.1.26). Genes: ribF (AMF_817, B9KGU4)
  FMN + ATP + H(+) = FAD + diphosphate [RHEA:17237]
  riboflavin + ATP = FMN + ADP + H(+) [RHEA:14357]

Pathway: FAD biosynthesis (cofactor biosynthesis) in Anaplasma marginale str. Florida.
